Organism: Eucalyptus grandis
Source: MapMan bin assignment (MapMan 3, Phytozome 201)

Genes assigned to this bin (10):
- XM_030635603.1
- EUGRSUZ_K02598
- EUGRSUZ_H00002
- LOC104450511 (IAA-amino acid hydrolase ILR1-like 6)
- EUGRSUZ_C03922
- LOC104427760 (IAA-amino acid hydrolase ILR1-like 7)
- XM_030627382.1
- EUGRSUZ_K00453
- LOC104433564 (IAA-amino acid hydrolase ILR1-like 1)
- LOC104438186 (IAA-amino acid hydrolase ILR1-like 4)

Further genes annotated to more specific terms (7):
n-(3-indolylacetyl)-alanine, indole-3-acetate, indole-3-butyrate, indole-3-acetaldehyde, indole-3-acetyl-aspartate, beta-indole-3-acetonitrile, indoxyl-beta-d-glucoside

MapMan bin: hormone metabolism > auxin > synthesis-degradation
Identifier: 17.2.1
Parent bin: hormone metabolism > auxin
Child terms with annotated genes: hormone metabolism > auxin > synthesis-degradation (1); hormone metabolism > auxin (1); hormone metabolism > auxin (1); hormone metabolism > auxin (1); hormone metabolism > auxin (1); hormone metabolism > auxin (1); hormone metabolism > auxin (1)
